Pathway: Tyrosine metabolism - Sellimonas intestinalis
KEGG pathway sint00350
Organism: Sellimonas intestinalis (Prokaryotes > Bacteria > Clostridia > Sellimonas)
Genes are placed on KEGG's reference pathway by orthology. The organism may not use every step.
Class: Metabolism > Amino acid metabolism

[Reactions]
L-Tyrosine <=> 3-(4-Hydroxyphenyl)pyruvate. L-Tyrosine + 2-Oxoglutarate <=> 3-(4-Hydroxyphenyl)pyruvate + L-Glutamate (R00734, EC 2.6.1.1, 2.6.1.9). Catalysed by histidinol-phosphate aminotransferase: hisC (K5I26_09500); aspartate aminotransferase: K5I26_09495.
3,4-Dihydroxyphenylethyleneglycol <=> 3,4-Dihydroxymandelaldehyde. 3,4-Dihydroxyphenylethyleneglycol + NAD+ <=> 3,4-Dihydroxymandelaldehyde + NADH + H+ (R04880, EC 1.1.1.1). Catalysed by acetaldehyde dehydrogenase / alcohol dehydrogenase: adhE (K5I26_00195).
